Organism: Homo sapiens

Components:
ACKR2 (Atypical chemokine receptor 2, UniProt O00590)
TTC39A (Tetratricopeptide repeat protein 39A, UniProt Q5SRH9)

hu.MAP: huMAP3_00066.1
Evidence: machine learning method evidence used in automatic assertion (ECO:0008004)

Complex: Predicted complex ACKR2-TTC39A
Complex Portal accession: CPX-12387